Lipopolysaccharide biosynthesis in Spirosoma aureum

Class: Bacterial outer membrane biogenesis. Proteins placed by automatic annotation (unreviewed entries).

Member: 3-deoxy-8-phosphooctulonate synthase (EC 2.5.1.55). Genes: kdsA (G8759_31765, A0A6G9AXG5)
  D-arabinose 5-phosphate + phosphoenolpyruvate + H2O = 3-deoxy-alpha-D-manno-2-octulosonate-8-phosphate + phosphate [RHEA:14053]
